Fructose and mannose metabolism in Neobacillus jeddahensis DSM 28281
Subsystem of AGORA2 Neobacillus jeddahensis DSM 28281, a genome-scale metabolic model of Neobacillus jeddahensis DSM 28281, version 2.01. It holds 10 reactions and 9 genes.
Reactions are grouped by the subsystem they have in other AGORA2 strains.

reaction | equation | compartment | EC | gene rule | PMID
FBA2: D-Fructose 1-Phosphate D-Glyceraldehyde-3-Phosphate-Lyase | D-Fructose 1-phosphate ⇌ Dihydroxyacetone phosphate + D-Glyceraldehyde | cytoplasm | 4.1.2.13 | FY468_RS05805 | -
GMAND: GDP-D-Mannose Dehydratase | GDP-alpha-D-mannose(2-) → GDP-4-dehydro-6-deoxy-alpha-D-mannose(2-) + H2O | cytoplasm | 4.2.1.47 | FY468_RS13660 | -
GFUCS: GDP-L-Fucose Synthase | GDP-4-dehydro-6-deoxy-alpha-D-mannose(2-) + H+ + NADPH → GDP-L-fucose(2-) + NADP+ | cytoplasm | 1.1.1.271 | FY468_RS13665 | -
HEX4: Hexokinase (D-Mannose:ATP) | ATP + D-Mannose → ADP + H+ + D-Mannose 6-phosphate | cytoplasm | 2.7.1.1, 2.7.1.7 | - | -
MAN6PI: Mannose-6-Phosphate Isomerase | D-Mannose 6-phosphate ⇌ D-Fructose 6-phosphate | cytoplasm | 5.3.1.8 | FY468_RS08115 | -
M1PD: mannitol-1-phosphate 5-dehydrogenase | D-Mannitol 1-phosphate + NAD+ ⇌ D-Fructose 6-phosphate + H+ + NADH | cytoplasm | 1.1.1.17 | FY468_RS21620 | -
SBTPD: sorbitol-6-phosphate dehydrogenase | NAD+ + D-Sorbitol 6-phosphate ⇌ D-Fructose 6-phosphate + H+ + NADH | cytoplasm | 1.1.1.140 | FY468_RS13450 | -
MANA4: Alpha-galactosidase (EC 3.2.1.22) | H2O + mannotriose (beta-1,4) ⇌ D-Galactose + Melibiose | cytoplasm | 3.2.1.22 | FY468_RS14340 | -
XYLI2: xylose isomerase | D-glucose ⇌ D-Fructose | cytoplasm | 5.3.1.5 | FY468_RS15835 | -
HEX7: Hexokinase (D-Fructose:ATP) | ATP + D-Fructose → ADP + D-Fructose 6-phosphate + H+ | cytoplasm | 2.7.1.1, 2.7.1.4 | FY468_RS08105 | -

Genes: FY468_RS05805, FY468_RS13665, FY468_RS13660, FY468_RS08105, FY468_RS21620, FY468_RS08115, FY468_RS14340, FY468_RS13450, FY468_RS15835